EMBL GEMs Porphyrobacter sanguineus DSM 11032: Glycine, serine, alanine, and threonine metabolism
Organism: Porphyrobacter sanguineus DSM 11032
3 reactions and 3 genes.
The model file names no subsystems; reactions are grouped by the subsystem or pathway that their identifiers have in BiGG, VMH, KEGG or MetaCyc, so a group may be only a fragment of its pathway.

- L-Homoserine + NAD+ ⇌ L-Aspartate 4-semialdehyde + H+ + NADH in the cytosol. HSDx (EC 1.1.1.3), encoded by WP_072675310.1.
- L-Allo-threonine → Acetaldehyde + Glycine in the cytosol. L-allo-Threonine Aldolase (EC 4.1.2.5), encoded by WP_072672898.1 or WP_084662679.1.
- L-Threonine → Acetaldehyde + Glycine in the cytosol. Threonine aldolase (EC 4.1.2.5), encoded by WP_072672898.1 or WP_084662679.1.

Genes: WP_072675310.1, WP_072672898.1, WP_084662679.1